S-adenosyl-L-methionine biosynthesis in Halocatena pleomorpha

Class: Amino-acid biosynthesis. Proteins placed by automatic annotation (unreviewed entries).

Sub-pathway: S-adenosyl-L-methionine from L-methionine
Step 1 of 1: methionine adenosyltransferase (EC 2.5.1.6). Genes: mat (EIK79_01285, A0A3P3RJF1)
  L-methionine + ATP + H2O = S-adenosyl-L-methionine + phosphate + diphosphate [RHEA:21080]
